Organism: Zostera marina
Source: MapMan bin assignment (PLAZA 5.0)

Genes assigned to this bin (2):
- Zosma01g22080
- Zosma05g30980

MapMan bin: External stimuli response > temperature > cold response > cold-responsive mRNA chaperone (CSD)
Identifier: 26.4.3.2
Parent bin: External stimuli response > temperature > cold response
